Protein lipoylation via endogenous pathway in Flavobacterium franklandianum

Class: Protein modification. Proteins placed by automatic annotation (unreviewed entries).

Sub-pathway: protein N(6)-(lipoyl)lysine from octanoyl-[acyl-carrier-protein]
Step 1 of 2: lipoyl(octanoyl) transferase (EC 2.3.1.181). Genes: lipB (FNW17_10910, A0A553CJE7)
  octanoyl-[ACP] + L-lysyl-[protein] = N(6)-octanoyl-L-lysyl-[protein] + holo-[ACP] + H(+) [RHEA:17665]
Step 2 of 2: lipoyl synthase (EC 2.8.1.8). Genes: lipA (FNW17_14150, A0A553C763)
  [[Fe-S] cluster scaffold protein carrying a second [4Fe-4S](2+) cluster] + N(6)-octanoyl-L-lysyl-[protein] + 2 oxidized [2Fe-2S]-[ferredoxin] + 2 S-adenosyl-L-methionine + 4 H(+) = [[Fe-S] cluster scaffold protein] + N(6)-[(R)-dihydrolipoyl]-L-lysyl-[protein] + 4 Fe(3+) + 2 hydrogen sulfide + 2 5'-deoxyadenosine + 2 L-methionine + 2 reduced [2Fe-2S]-[ferredoxin] [RHEA:16585]
